UMP biosynthesis via salvage pathway in Brenneria goodwinii

Class: Pyrimidine metabolism. Proteins placed by automatic annotation (unreviewed entries).

Sub-pathway: UMP from uridine
Step 1 of 1: uridine/cytidine kinase (EC 2.7.1.48). Genes: udk (BN1221_00048c, A0A0G4JP08)
  cytidine + ATP = CMP + ADP + H(+) [RHEA:24674]
  uridine + ATP = UMP + ADP + H(+) [RHEA:16825]

Sub-pathway: uracil from uridine (phosphorylase route)
Step 1 of 1: uridine phosphorylase (EC 2.4.2.3); pyrimidine-nucleoside phosphorylase (EC 2.4.2.2). Genes: BN1221_01823 (A0A0G4JTV8)
  uridine + phosphate = alpha-D-ribose 1-phosphate + uracil [RHEA:24388]

Sub-pathway: UMP from uracil
Step 1 of 1: uracil phosphoribosyltransferase (EC 2.4.2.9). Genes: upp (BN1221_00196c, A0A0G4JPD1)
  UMP + diphosphate = 5-phospho-alpha-D-ribose 1-diphosphate + uracil [RHEA:13017]
